MapMan bin: Protein homeostasis > ubiquitin-proteasome system > ubiquitin-fold protein deconjugation > ubiquitin deconjugation > OTU deubiquitinase activities > deubiquitinase (OTU1)
Species: Chenopodium quinoa
Database: MapMan bin assignment (MapMan store resource 546)
Identifier: 19.2.3.1.2.1
Parent bin: Protein homeostasis > ubiquitin-proteasome system > ubiquitin-fold protein deconjugation > ubiquitin deconjugation > OTU deubiquitinase activities

Genes assigned to this bin (2):
- aur62005713-ra
- aur62028841-ra
